Organism: Oryza brachyantha
Source: MapMan bin assignment (PLAZA 5.0)

Genes assigned to this bin (3):
- OB10G20720
- OB10G20730
- LOC102700181 (flotillin-like protein 1)

MapMan bin: Vesicle trafficking > endocytic trafficking > clathrin-independent machinery > adapter protein (Flotillin)
Identifier: 22.4.5.1
Parent bin: Vesicle trafficking > endocytic trafficking > clathrin-independent machinery
